A0A3L6DZ27
Organism: Zea mays

Ligands in cell-cell communication lists:
1. A0A3L6FB01: listed by PlantPhoneDB; from orthologs
2. B8A1A6: listed by PlantPhoneDB; from orthologs